A KEGG organism pathway
Organism: Solimonas sp. K1W22B-7 (Prokaryotes > Bacteria > other Gammaproteobacteria > Solimonas)
Projected from a reference pathway through KEGG orthologs, so not all of it need apply to this organism.

Reaction sequence 1 (genes listed for only part of it):
Step 1: GTP => Formamidopyrimidine nucleoside triphosphate. GTP + H2O <=> Formamidopyrimidine nucleoside triphosphate (R00428, EC 3.5.4.16). Catalysed by GTP cyclohydrolase IA: folE (D0B54_22115).
Step 2: Formamidopyrimidine nucleoside triphosphate => 2,5-Diaminopyrimidine nucleoside triphosphate. Formamidopyrimidine nucleoside triphosphate + H2O <=> 2,5-Diaminopyrimidine nucleoside triphosphate + Formate (R05046, EC 3.5.4.16). Catalysed by GTP cyclohydrolase IA: folE.
Step 3: 2,5-Diaminopyrimidine nucleoside triphosphate <=> 2,5-Diamino-6-(5'-triphosphoryl-3',4'-trihydroxy-2'-oxopentyl)-amino-4-oxopyrimidine (R05048, EC 3.5.4.16). Catalysed by GTP cyclohydrolase IA: folE.
Step 4: 2,5-Diamino-6-(5'-triphosphoryl-3',4'-trihydroxy-2'-oxopentyl)-amino-4-oxopyrimidine => 7,8-Dihydroneopterin 3'-triphosphate. 7,8-Dihydroneopterin 3'-triphosphate + H2O <=> 2,5-Diamino-6-(5'-triphosphoryl-3',4'-trihydroxy-2'-oxopentyl)-amino-4-oxopyrimidine (R04639, EC 3.5.4.16). Catalysed by GTP cyclohydrolase IA: folE.
Step 5: 7,8-Dihydroneopterin 3'-triphosphate => Dihydroneopterin phosphate. Reaction R04638. No gene is listed for this step.
Step 6: Dihydroneopterin phosphate => 7,8-Dihydroneopterin. Reaction R04621. No gene is listed for this step.
Alternative to steps 5-6: 7,8-Dihydroneopterin 3'-triphosphate => 7,8-Dihydroneopterin. 7,8-Dihydroneopterin 3'-triphosphate + 3 H2O <=> 7,8-Dihydroneopterin + 3 Orthophosphate (R04620, EC 3.1.3.1). Catalysed by alkaline phosphatase: D0B54_04675; alkaline phosphatase D: D0B54_00205, D0B54_09185, D0B54_12300, D0B54_12935, D0B54_22850, D0B54_09590.
Step 7: 7,8-Dihydroneopterin => 6-(Hydroxymethyl)-7,8-dihydropterin. 7,8-Dihydroneopterin <=> Glycolaldehyde + 6-(Hydroxymethyl)-7,8-dihydropterin (R03504, EC 4.1.2.25). Catalysed by 7,8-dihydroneopterin aldolase/epimerase/oxygenase: folB (D0B54_01160).
Step 8: 6-(Hydroxymethyl)-7,8-dihydropterin => 6-Hydroxymethyl-7,8-dihydropterin diphosphate. ATP + 6-(Hydroxymethyl)-7,8-dihydropterin <=> AMP + 6-Hydroxymethyl-7,8-dihydropterin diphosphate (R03503, EC 2.7.6.3). Catalysed by 2-amino-4-hydroxy-6-hydroxymethyldihydropteridine diphosphokinase: folK (D0B54_13865).
Step 9: From the product of step 7: 6-(Hydroxymethyl)-7,8-dihydropterin => Dihydropteroate. 6-(Hydroxymethyl)-7,8-dihydropterin + 4-Aminobenzoate <=> Dihydropteroate + H2O (R03066, EC 2.5.1.15). Catalysed by dihydropteroate synthase: folP (D0B54_11080).
Step 10: From the product of step 8: 6-Hydroxymethyl-7,8-dihydropterin diphosphate => Dihydropteroate. 6-Hydroxymethyl-7,8-dihydropterin diphosphate + 4-Aminobenzoate <=> Diphosphate + Dihydropteroate (R03067, EC 2.5.1.15). Catalysed by dihydropteroate synthase: folP.
Step 11: Dihydropteroate => Dihydrofolate. ATP + Dihydropteroate + L-Glutamate <=> ADP + Orthophosphate + Dihydrofolate (R02237, EC 6.3.2.12, 6.3.2.17). Catalysed by dihydrofolate synthase / folylpolyglutamate synthase: D0B54_12515.
Step 12: Dihydrofolate <=> Tetrahydrofolate. Tetrahydrofolate + NAD+ <=> Dihydrofolate + NADH + H+ (R00936, EC 1.5.1.3). Catalysed by dihydrofolate reductase: D0B54_14285. Alternatively: Tetrahydrofolate + NADP+ <=> Dihydrofolate + NADPH + H+ (R00939, EC 1.5.1.3). Catalysed by dihydrofolate reductase: D0B54_14285.

Reaction sequence 2:
Step 1: GTP => Formamidopyrimidine nucleoside triphosphate. Reaction R00428 (folE), as in step 1 of reaction sequence 1.
Step 2: Formamidopyrimidine nucleoside triphosphate => 2,5-Diaminopyrimidine nucleoside triphosphate. Reaction R05046 (folE), as in step 2 of reaction sequence 1.
Step 3: 2,5-Diaminopyrimidine nucleoside triphosphate => 2,5-Diamino-6-(5'-triphosphoryl-3',4'-trihydroxy-2'-oxopentyl)-amino-4-oxopyrimidine. Reaction R05048 (folE), as in step 3 of reaction sequence 1.
Step 4: 2,5-Diamino-6-(5'-triphosphoryl-3',4'-trihydroxy-2'-oxopentyl)-amino-4-oxopyrimidine => 7,8-Dihydroneopterin 3'-triphosphate. Reaction R04639 (folE), as in step 4 of reaction sequence 1.
Step 5: 7,8-Dihydroneopterin 3'-triphosphate => 6-Carboxy-5,6,7,8-tetrahydropterin. 7,8-Dihydroneopterin 3'-triphosphate + H2O <=> 6-Carboxy-5,6,7,8-tetrahydropterin + Acetaldehyde + Triphosphate (R09959, EC 4.1.2.50). Catalysed by 6-pyruvoyltetrahydropterin/6-carboxytetrahydropterin synthase: D0B54_11830.
Step 6: 6-Carboxy-5,6,7,8-tetrahydropterin => 7-Carboxy-7-carbaguanine. 6-Carboxy-5,6,7,8-tetrahydropterin <=> 7-Carboxy-7-carbaguanine + Ammonia (R10002, EC 4.3.99.3). Catalysed by 7-carboxy-7-deazaguanine synthase: queE (D0B54_13105).
Step 7: 7-Carboxy-7-carbaguanine => 7-Cyano-7-carbaguanine. 2 ATP + Ammonia + 7-Carboxy-7-carbaguanine <=> 2 AMP + 2 Diphosphate + 7-Cyano-7-carbaguanine (R09978, EC 6.3.4.20). Catalysed by 7-cyano-7-deazaguanine synthase: queC (D0B54_13100).
Step 8: 7-Cyano-7-carbaguanine => 7-Aminomethyl-7-carbaguanine. 7-Aminomethyl-7-carbaguanine + 2 NADP+ <=> 7-Cyano-7-carbaguanine + 2 NADPH + 2 H+ (R07605, EC 1.7.1.13). Catalysed by 7-cyano-7-deazaguanine reductase: queF (D0B54_11185).

Reaction sequence 3 (genes listed for only part of it):
Step 1: GTP => (8S)-3',8-Cyclo-7,8-dihydroguanosine 5'-triphosphate. GTP + S-Adenosyl-L-methionine + Reduced acceptor <=> (8S)-3',8-Cyclo-7,8-dihydroguanosine 5'-triphosphate + 5'-Deoxyadenosine + L-Methionine + Acceptor (R09394, EC 4.1.99.22). Catalysed by GTP 3',8-cyclase: moaA (D0B54_06795).
Step 2: (8S)-3',8-Cyclo-7,8-dihydroguanosine 5'-triphosphate => Precursor Z. (8S)-3',8-Cyclo-7,8-dihydroguanosine 5'-triphosphate + H2O <=> Precursor Z + Diphosphate (R11372, EC 4.6.1.17). Catalysed by cyclic pyranopterin monophosphate synthase: D0B54_06775.
Step 3: Precursor Z => Molybdopterin. Precursor Z + 2 Thiocarboxy-[sulfur-carrier protein] <=> Molybdopterin + 2 Sulfur-carrier protein (R09395, EC 2.8.1.12). Catalysed by molybdopterin synthase catalytic subunit: D0B54_06780.
Step 4: Molybdopterin => Adenylated molybdopterin. Reaction R09726. No gene is listed for this step.
Step 5: Adenylated molybdopterin => Molybdoenzyme molybdenum cofactor. Adenylated molybdopterin + Molybdate <=> Molybdoenzyme molybdenum cofactor + AMP + H2O (R09735, EC 2.10.1.1). Catalysed by molybdopterin molybdotransferase: D0B54_06770.

Further reactions:
GTP => 2,5-Diamino-6-(5-phospho-D-ribosylamino)pyrimidin-4(3H)-one. GTP + 4 H2O <=> Formate + 2,5-Diamino-6-(5-phospho-D-ribosylamino)pyrimidin-4(3H)-one + 2 Orthophosphate (R00425, EC 3.5.4.25). Catalysed by GTP cyclohydrolase II: ribA (D0B54_11980); 3,4-dihydroxy 2-butanone 4-phosphate synthase / GTP cyclohydrolase II: ribB (D0B54_10295).
7,8-Dihydroneopterin 3'-triphosphate => 6-Pyruvoyltetrahydropterin. 7,8-Dihydroneopterin 3'-triphosphate <=> 6-Pyruvoyltetrahydropterin + Triphosphate (R04286, EC 4.2.3.12). Catalysed by 6-pyruvoyltetrahydropterin/6-carboxytetrahydropterin synthase: D0B54_11830.
7,8-Dihydroneopterin => 7,8-Dihydroxanthopterin. 7,8-Dihydroneopterin + Oxygen <=> 7,8-Dihydroxanthopterin + Formate + Glycolaldehyde (R11037, EC 1.13.11.81). Catalysed by 7,8-dihydroneopterin aldolase/epimerase/oxygenase: folB.
7,8-Dihydroneopterin <=> 7,8-Dihydromonapterin (R11073, EC 5.1.99.8). Catalysed by 7,8-dihydroneopterin aldolase/epimerase/oxygenase: folB.
Dihydrofolate <=> Folate. Dihydrofolate + NAD+ <=> Folate + NADH + H+ (R02235, EC 1.5.1.3). Catalysed by dihydrofolate reductase: D0B54_14285.
Folate => Tetrahydrofolate. Tetrahydrofolate + 2 NAD+ <=> Folate + 2 NADH + 2 H+ (R00937, EC 1.5.1.3). Catalysed by dihydrofolate reductase: D0B54_14285.
Tetrahydrofolate <=> THF-L-glutamate. ATP + Tetrahydrofolate + L-Glutamate <=> ADP + Orthophosphate + THF-L-glutamate (R00942, EC 6.3.2.17). Catalysed by dihydrofolate synthase / folylpolyglutamate synthase: D0B54_12515.
Folate => Tetrahydrofolate. Tetrahydrofolate + 2 NADP+ <=> Folate + 2 NADPH + 2 H+ (R00940, EC 1.5.1.3). Catalysed by dihydrofolate reductase: D0B54_14285.
Dihydrofolate <=> Folate. Dihydrofolate + NADP+ <=> Folate + NADPH + H+ (R02236, EC 1.5.1.3). Catalysed by dihydrofolate reductase: D0B54_14285.
4a-Hydroxytetrahydrobiopterin => Dihydrobiopterin. 4a-Hydroxytetrahydrobiopterin <=> Dihydrobiopterin + H2O (R04734, EC 4.2.1.96). Catalysed by 4a-hydroxytetrahydrobiopterin dehydratase: D0B54_12925.
7,8-Dihydrobiopterin => Tetrahydrobiopterin. Tetrahydrobiopterin + NADP+ <=> 7,8-Dihydrobiopterin + NADPH + H+ (R11765, EC 1.5.1.3, 1.5.1.33). Catalysed by dihydrofolate reductase: D0B54_14285; pteridine reductase: D0B54_22905.
Molybdoenzyme molybdenum cofactor => Guanylyl molybdenum cofactor. Molybdoenzyme molybdenum cofactor + GTP <=> Guanylyl molybdenum cofactor + Diphosphate (R11581, EC 2.7.7.77). Catalysed by molybdenum cofactor guanylyltransferase: mobA (D0B54_06800).
Molybdoenzyme molybdenum cofactor => Cytidylyl molybdenum cofactor. Molybdoenzyme molybdenum cofactor + CTP <=> Cytidylyl molybdenum cofactor + Diphosphate (R11582, EC 2.7.7.76). Catalysed by molybdenum cofactor cytidylyltransferase: D0B54_21920.
4-Amino-4-deoxychorismate => 4-Aminobenzoate. 4-Amino-4-deoxychorismate <=> 4-Aminobenzoate + Pyruvate (R05553, EC 4.1.3.38). Catalysed by 4-amino-4-deoxychorismate lyase: pabC (D0B54_12375).
Biopterin => Tetrahydrobiopterin. Tetrahydrobiopterin + 2 NADP+ <=> Biopterin + 2 NADPH + 2 H+ (R01812, EC 1.5.1.33). Catalysed by pteridine reductase: D0B54_22905.
Biopterin => 7,8-Dihydrobiopterin. 7,8-Dihydrobiopterin + NADP+ <=> Biopterin + NADPH + H+ (R12644, EC 1.5.1.33). Catalysed by pteridine reductase: D0B54_22905.
Chorismate => 4-Amino-4-deoxychorismate. Chorismate + 2 L-Glutamine + H2O <=> 4-Amino-4-deoxychorismate + 2 L-Glutamate + Ammonia (R12939, EC 2.6.1.123). Catalysed by 4-amino-4-deoxychorismate synthase (2-amino-4-deoxychorismate-forming) component I: D0B54_12380.
THF-polyglutamate <=> THF-polyglutamate. ATP + THF-polyglutamate(n) + L-Glutamate <=> ADP + Orthophosphate + THF-polyglutamate(n+1) (R04241, EC 6.3.2.17). Catalysed by dihydrofolate synthase / folylpolyglutamate synthase: D0B54_12515.

Compounds on the reference map, across all species:
GTP; Tetrahydrofolate; 5-Phospho-alpha-D-ribose 1-diphosphate; 4-Hydroxybenzoate; Chorismate; Glycolaldehyde; Dihydrobiopterin; Tetrahydrobiopterin; Dihydrofolate; Folate; 4-Aminobenzoate; Sepiapterin; Dihydropteroate; 5,6,7,8-Tetrahydromethanopterin; 6-(Hydroxymethyl)-7,8-dihydropterin; 2,5-Diamino-6-(5-phospho-D-ribosylamino)pyrimidin-4(3H)-one; Pyrimidodiazepine; 7,8-Dihydrobiopterin; THF-polyglutamate; 6-Pyruvoyltetrahydropterin; 6-Lactoyl-5,6,7,8-tetrahydropterin; 6-Hydroxymethyl-7,8-dihydropterin diphosphate; 7,8-Dihydroneopterin; 7,8-Dihydroneopterin 3'-triphosphate; Formamidopyrimidine nucleoside triphosphate; 2,5-Diaminopyrimidine nucleoside triphosphate; Molybdopterin; Dihydroneopterin phosphate; Neopterin; 7,8-Dihydromethanopterin; 2,5-Diamino-6-(5'-triphosphoryl-3',4'-trihydroxy-2'-oxopentyl)-amino-4-oxopyrimidine; Biopterin; THF-L-glutamate; 4-Amino-4-deoxychorismate; 4a-Hydroxytetrahydrobiopterin; 7-Cyano-7-carbaguanine; 7-Aminomethyl-7-carbaguanine; Molybdoenzyme molybdenum cofactor; Precursor Z; Tetrahydrosarcinapterin; Adenylated molybdopterin; Guanylyl molybdenum cofactor; 6-Carboxy-5,6,7,8-tetrahydropterin; 7-Carboxy-7-carbaguanine; L-threo-Tetrahydrobiopterin; 4-(beta-D-Ribofuranosyl)aniline 5'-phosphate; N-[(7,8-Dihydropterin-6-yl)methyl]-4-(beta-D-ribofuranosyl)aniline 5'-phosphate; 7,8-Dihydroneopterin 2'-phosphate; 7,8-Dihydroneopterin 2',3'-cyclic phosphate; 5,6,7,8-Tetrahydromonapterin; 7,8-Dihydromonapterin; 7,8-Dihydroxanthopterin; 7,8-Dihydromonapterin 3'-triphosphate; 4-(beta-D-Ribofuranosyl)phenol 5'-phosphate; (8S)-3',8-Cyclo-7,8-dihydroguanosine 5'-triphosphate; Cytidylyl molybdenum cofactor; Thio-molybdenum cofactor; 6-(1'-Hydroxy-2'-oxopropyl)-tetrahydropterin

The pathway described above: Folate biosynthesis - Solimonas sp. K1W22B-7
KEGG pathway sok00790
Class: Metabolism > Metabolism of cofactors and vitamins

Modules complete in this genome:
Tetrahydrofolate biosynthesis, GTP => THF (M00126)
PreQ1 biosynthesis, GTP => 7-Aminomethyl-7-deazaguanine (M00988)

Related pathways:
Purine metabolism; Benzoate degradation; Phenylalanine, tyrosine and tryptophan biosynthesis; One carbon pool by folate; Methane metabolism
